Glycolysis in Halopseudomonas oceani

Class: Carbohydrate degradation. Proteins placed by automatic annotation (unreviewed entries).

Sub-pathway: D-glyceraldehyde 3-phosphate and glycerone phosphate from D-glucose
Step 2 of 4: glucose-6-phosphate isomerase (EC 5.3.1.9). Genes: pgi (C1949_09455, A0A2P4EVJ8)
  alpha-D-glucose 6-phosphate = beta-D-fructose 6-phosphate [RHEA:11816]
Step 4 of 4: fructose-bisphosphate aldolase (EC 4.1.2.13). Genes: fba (C1949_12125, A0A2P4ETQ1)
  beta-D-fructose 1,6-bisphosphate = D-glyceraldehyde 3-phosphate + dihydroxyacetone phosphate [RHEA:14729]

Sub-pathway: D-glyceraldehyde 3-phosphate from glycerone phosphate
Step 1 of 1: triose-phosphate isomerase (EC 5.3.1.1). Genes: tpiA (C1949_15110, A0A2P4ES72)
  D-glyceraldehyde 3-phosphate = dihydroxyacetone phosphate [RHEA:18585]

Sub-pathway: pyruvate from D-glyceraldehyde 3-phosphate
Step 2 of 5: phosphoglycerate kinase (EC 2.7.2.3). Genes: pgk (C1949_12120, A0A2P4ETR3)
  (2R)-3-phosphoglycerate + ATP = (2R)-3-phospho-glyceroyl phosphate + ADP [RHEA:14801]
Step 3 of 5: phosphoglycerate mutase (2,3-diphosphoglycerate-dependent) (EC 5.4.2.11); phosphoglycerate mutase (2,3-diphosphoglycerate-independent) (EC 5.4.2.12). Genes: gpmI (C1949_08520, A0A2P4EVV0)
  (2R)-2-phosphoglycerate = (2R)-3-phosphoglycerate [RHEA:15901]
Step 4 of 5: phosphopyruvate hydratase (EC 4.2.1.11). Genes: eno (C1949_02910, A0A2P4EYX0)
  (2R)-2-phosphoglycerate = phosphoenolpyruvate + H2O [RHEA:10164]
Step 5 of 5: pyruvate kinase (EC 2.7.1.40). Genes: pyk (C1949_07580, A0A2P4EWC4)
  pyruvate + ATP = phosphoenolpyruvate + ADP + H(+) [RHEA:18157]
